Gluconeogenesis in Pasteurella dagmatis ATCC 43325

Class: Carbohydrate biosynthesis. Proteins placed by automatic annotation (unreviewed entries).

Member: glucose-6-phosphate isomerase (EC 5.3.1.9). Genes: pgi (HMPREF0621_1484, C9PR60)
  alpha-D-glucose 6-phosphate = beta-D-fructose 6-phosphate [RHEA:11816]
Member: triose-phosphate isomerase (EC 5.3.1.1). Genes: tpiA (HMPREF0621_0703, C9PNX1)
  D-glyceraldehyde 3-phosphate = dihydroxyacetone phosphate [RHEA:18585]
Member: phosphoenolpyruvate carboxykinase (ATP) (EC 4.1.1.49). Genes: pckA (HMPREF0621_0836, C9PPB2)
  oxaloacetate + ATP = phosphoenolpyruvate + ADP + CO2 [RHEA:18617]
